Riboflavin/FAD biosynthesis in Neoehrlichia mikurensis

Genome GCF_024299005.1 (Alphaproteobacteria); 7 of 12 orthologous groups present.

- ribA, GTP cyclohydrolase II (COG0807; EC 3.5.4.25): LUA81_RS02080 (WP_218194420.1, 368 aa)
- RibD1, Diaminohydroxyphosphoribosylaminopyrimidine deaminase (COG0117; EC 3.5.4.26): LUA81_RS02535 (WP_218194342.1, 358 aa)
- RibD2, 5-amino-6-(5-phosphoribosylamino)uracil reductase (COG1985; EC 1.1.1.193): LUA81_RS02535 (WP_218194342.1, 358 aa)
- RibB, 3,4-dihydroxy-2-butanone 4-phosphate synthase (COG0108; EC 4.1.99.12): LUA81_RS02365 (WP_218194368.1, 212 aa)
- RibE, 6,7-dimethyl-8-ribityllumazine synthase (COG0054; EC 2.5.1.78): LUA81_RS03650 (WP_218194177.1, 152 aa)
- RibC, Riboflavin synthase (COG0307; EC 2.5.1.9): LUA81_RS01110 (WP_218193800.1, 204 aa)
- RibF1, FAD synthase (COG0196; EC 2.7.7.2): LUA81_RS01445 (WP_218193748.1, 306 aa)
Not found in this genome: gch3 (COG2429), ArfB (COG1402), RibCA (COG1731), RifK (COG1339), RibL (COG0615)
